One subsystem of EMBL GEMs Saccharopolyspora flava DSM 44771, a genome-scale metabolic model of Saccharopolyspora flava DSM 44771: 3 reactions and 4 genes.
The model file names no subsystems; reactions are grouped by the subsystem or pathway that their identifiers have in BiGG, VMH, KEGG or MetaCyc, so a group may be only a fragment of its pathway.

- 4 H+ + Succinyl-CoA + Benzoate <-> Succinate + Benzoyl-CoA in the cytosol. Succinyl:benzoate CoA transferase, encoded by WP_093417059.1.
- 4-Hydroxybenzoate + Succinyl-CoA <-> Succinate + 4 hydroxybenoyl CoA in the cytosol. Succinyl:4-hydroxybenzoate CoA transferase, encoded by WP_093417059.1.
- 6 H+ + 4 hydroxybenoyl CoA + Ferredoxin (reduced form 4:2) -> H2O + Benzoyl-CoA + Ferredoxin (oxidized form 4:2) in the cytosol. 4-hydroxybenzoylCoA reducatse, encoded by WP_093412940.1 and WP_093414777.1 and WP_093414778.1.

Genes: WP_093412940.1, WP_093414777.1, WP_093414778.1, WP_093417059.1

Subsystem: Aromatic Compound degradation